Pyruvate metabolism in Marinobacterium jannaschii DSM 6295
Subsystem of EMBL GEMs Marinobacterium jannaschii DSM 6295, a genome-scale metabolic model of Marinobacterium jannaschii DSM 6295. It holds 9 reactions and 16 genes.
The model file names no subsystems; reactions are grouped by the subsystem or pathway that their identifiers have in BiGG, VMH, KEGG or MetaCyc, so a group may be only a fragment of its pathway.

1. Acetate kinase, EC 2.7.2.15
   Acetate + ATP <-> Acetyl phosphate + ADP  (cytosol)
   Genes: WP_027856688.1 or WP_051559831.1

2. Phosphotransacetylase, EC 2.3.1.8
   Acetyl-CoA + Phosphate <-> Acetyl phosphate + CoA  (cytosol)
   Genes: WP_027856273.1 or WP_027856687.1 or WP_027859533.1

3. Acetyl-CoA synthetase, EC 6.2.1.1
   Acetate + ATP + CoA -> Acetyl-CoA + AMP + Diphosphate  (cytosol)
   Genes: WP_027857847.1 or WP_027859070.1

4. Acetaldehyde dehydrogenase (acetylating), EC 1.2.1.10
   Acetaldehyde + CoA + NAD+ <-> Acetyl-CoA + H+ + NADH  (cytosol)
   Genes: WP_027855956.1

5. (S)-Malate:(acceptor) oxidoreductase, EC 1.1.5.4
   FAD + L-Malate -> FADH2 + Oxaloacetate  (cytosol)
   Genes: WP_084332409.1

6. Oxaloacetate decarboxylase, EC 4.1.1.3
   H+ + Oxaloacetate -> CO2 + Pyruvate  (cytosol)
   Genes: WP_027857773.1 or (WP_027858799.1 and WP_027858800.1 and WP_027858801.1)

7. D-Lactaldehyde NAD+ oxidoreductase (glutathione-formylating)
   Reduced glutathione + D-Lactaldehyde + NAD+ <-> H+ + (R)-S-Lactoylglutathione + NADH  (cytosol)
   Genes: WP_027858944.1

8. Alcohol dehydrogenase  reverse rxn  acetaldehyde   ethanol, EC 1.1.1.71
   Acetaldehyde + H+ + NADH -> Ethanol + NAD+  (cytosol)
   Genes: WP_027857315.1

9. Alcohol dehydrogenase (ethanol), EC 1.1.1.71
   Ethanol + NAD+ <-> Acetaldehyde + H+ + NADH  (cytosol)
   Genes: WP_027857315.1 or WP_027858944.1 or WP_027859682.1